Organism: Microbacterium pseudoresistens. Proteins placed by automatic annotation (unreviewed entries).

Sub-pathway: CDP-diacylglycerol from sn-glycerol 3-phosphate
Step 3 of 3: phosphatidate cytidylyltransferase (EC 2.7.7.41). Genes: BKA02_002328 (A0A7Y9EWI5)
  a 1,2-diacyl-sn-glycero-3-phosphate + CTP + H(+) = a CDP-1,2-diacyl-sn-glycerol + diphosphate [RHEA:16229]

Pathway: CDP-diacylglycerol biosynthesis (phospholipid metabolism) in Microbacterium pseudoresistens.
